14 > 1 > 5 > 2
Solanum tuberosum, MapMan bin assignment (Mercator4 v7, UniTato)

Identifier: 14.1.5.2
Parent bin: RNA biosynthesis > DNA-dependent RNA polymerase complexes > RNA polymerase V complex

Genes assigned to this bin (2):
- Soltu.DM.03G024270
- Soltu.DM.08G021500
